A KEGG organism pathway
Organism: Chryseobacterium glaciei (Prokaryotes > Bacteria > Bacteroidota > Chryseobacterium)
Projected from a reference pathway through KEGG orthologs, so not all of it need apply to this organism.

Reaction sequence 1
1. D-Glucose 1-phosphate => dTDP-glucose. dTTP + D-Glucose 1-phosphate <=> Diphosphate + dTDP-glucose (R02328, EC 2.7.7.24). Catalysed by glucose-1-phosphate thymidylyltransferase: A0O34_06300, A0O34_07670.
2. dTDP-glucose => dTDP-4-oxo-6-deoxy-D-glucose. dTDP-glucose <=> dTDP-4-oxo-6-deoxy-D-glucose + H2O (R06513, EC 4.2.1.46). Catalysed by dTDP-glucose 4,6-dehydratase: A0O34_07660.
3. dTDP-4-oxo-6-deoxy-D-glucose <=> dTDP-4-dehydro-beta-L-rhamnose (R06514, EC 5.1.3.13). Catalysed by dTDP-4-dehydrorhamnose 3,5-epimerase: A0O34_14075.
4. dTDP-4-dehydro-beta-L-rhamnose => dTDP-L-rhamnose. dTDP-L-rhamnose + NADP+ <=> dTDP-4-dehydro-beta-L-rhamnose + NADPH + H+ (R02777, EC 1.1.1.133). Catalysed by dTDP-4-dehydrorhamnose reductase: A0O34_11065.

Further reactions
* D-Glucose 1-phosphate <=> D-Glucose 6-phosphate (R08639, EC 5.4.2.2). Catalysed by phosphoglucomutase: A0O34_18885.
* 1D-myo-Inositol 3-phosphate => myo-Inositol. 1D-myo-Inositol 3-phosphate + H2O <=> myo-Inositol + Orthophosphate (R01187, EC 3.1.3.25). Catalysed by myo-inositol-1(or 4)-monophosphatase: A0O34_16755.
* D-Glucose => D-Glucose 6-phosphate. ATP + D-Glucose <=> ADP + D-Glucose 6-phosphate (R00299, EC 2.7.1.2). Catalysed by glucokinase: A0O34_02660; glucokinase: A0O34_09825.

Compounds on the reference map, across all species
D-Glucose; D-Glucose 6-phosphate; D-Glucose 1-phosphate; myo-Inositol; Streptomycin; dTDP-4-dehydro-beta-L-rhamnose; 2,4,6/3,5-Pentahydroxycyclohexanone; dTDP-glucose; Streptidine 6-phosphate; Streptomycin 6-phosphate; 1-Amino-1-deoxy-scyllo-inositol; Dihydrostreptomycin 6-phosphate; 1-Amino-1-deoxy-scyllo-inositol 4-phosphate; 1-Guanidino-1-deoxy-scyllo-inositol 4-phosphate; 1D-1-Guanidino-3-amino-1,3-dideoxy-scyllo-inositol; dTDP-L-rhamnose; dTDP-L-dihydrostreptose; 1D-myo-Inositol 3-phosphate; 1-Guanidino-1-deoxy-scyllo-inositol; 1D-1-Guanidino-1-deoxy-3-dehydro-scyllo-inositol; O-(1->4)-alpha-L-Dihydrostreptosyl-streptidine 6-phosphate; NDP-N-methyl-L-glucosamine; N1-Amidinostreptamine 6-phosphate; dTDP-4-oxo-6-deoxy-D-glucose

Name of this pathway: Streptomycin biosynthesis - Chryseobacterium glaciei
KEGG pathway chh00521
Class: Metabolism > Biosynthesis of other secondary metabolites

Streptomycin is an aminocyclitol-aminoglycoside antibiotic produced by Streptomyces griseus. Streptomycin consists of aminocyclitol (streptidine), 6-deoxyhexose (streptose), and N-methyl-L-glucosamine moieties, which are formed by independent biosynthetic pathways. All of the moieties are derived from D-glucose. The streptidine moiety is synthesized via myo-inositol, which is then oxidized at C-1 and transaminated to give scyllo-inosamine. After phosphorylation, the compound is transamidinated by arginine. The same procedure is repeated at the C-3 position. The streptose moiety is made from D-glucose via a dTDP-glucose pathway. The exact biosynthetic route for the N-methyl-L-glucosamine moiety is unknown, though the biosynthetic gene cluster have been proposed.

Modules complete in this genome
* dTDP-L-Rha biosynthesis, Glc-1P => dTDP-L-Rha (M00793)

Related pathways
* Polyketide sugar unit biosynthesis
